Organism: Liquorilactobacillus sucicola DSM 21376 = JCM 15457. Proteins placed by automatic annotation (unreviewed entries).

Sub-pathway: sn-glycerol 3-phosphate from glycerol
Step 1 of 1: glycerol kinase (EC 2.7.1.30). Genes: glpK (FD15_GL000760, A0A0R2DU27)
  glycerol + ATP = sn-glycerol 3-phosphate + ADP + H(+) [RHEA:21644]

Pathway: glycerol degradation via glycerol kinase pathway (polyol metabolism) in Liquorilactobacillus sucicola DSM 21376 = JCM 15457.
